TCA cycle in Xylella fastidiosa 9a5c

Genome GCF_000006725.1 (Gammaproteobacteria); 14 of 16 orthologous groups present.

- GltA, Citrate synthase (COG0372; EC 2.3.3.16): XF_RS06495 (WP_010894035.1, 429 aa)
  oxaloacetate + acetyl-CoA + H2O = citrate + CoA + H(+)
- AcnA, Aconitase A (COG1048; EC 4.2.1.3): XF_RS01225 (WP_010892829.1, 908 aa)
  citrate = D-threo-isocitrate
- AcnB, Aconitase B (COG1049; EC 4.2.1.3): XF_RS01240 (WP_031337524.1, 867 aa)
  citrate = D-threo-isocitrate
- IcdM, Isocitrate dehydrogenase (COG2838; EC 1.1.1.42): XF_RS11710 (WP_042463463.1, 743 aa)
  D-threo-isocitrate + NADP(+) = 2-oxoglutarate + CO2 + NADPH
- LeuB, Isocitrate dehydrogenase (COG0473; EC 1.1.1.42): XF_RS10285 (WP_010894818.1, 357 aa), XF_RS11305 (WP_010895014.1, 335 aa)
  D-threo-isocitrate + NADP(+) = 2-oxoglutarate + CO2 + NADPH
- SucA, 2-oxoglutarate dehydrogenase complex, dehydrogenase (E1) component (COG0567; EC 1.2.4.2): XF_RS06555 (WP_010894049.1, 942 aa)
  N(6)-[(R)-lipoyl]-L-lysyl-[protein] + 2-oxoglutarate + H(+) = N(6)-[(R)-S(8)-succinyldihydrolipoyl]-L-lysyl-[protein] + CO2
- SucD, Succinyl-CoA synthetase, alpha subunit (COG0074; EC 6.2.1.5): XF_RS11095 (WP_010894969.1, 290 aa)
  succinate + ATP + CoA = succinyl-CoA + ADP + phosphate
- SucC, Succinyl-CoA synthetase, beta subunit (COG0045; EC 6.2.1.5): XF_RS11090 (WP_010894968.1, 387 aa)
  succinate + ATP + CoA = succinyl-CoA + ADP + phosphate
- SdhA, Succinate dehydrogenase, flavoprotein subunit (COG1053; EC 1.3.5.1): XF_RS04560 (WP_010893591.1, 596 aa)
  a quinone + succinate = fumarate + a quinol
- SdhB/FrdB, Succinate dehydrogenase, Fe-S protein subunit (COG0479; EC 1.3.5.1): XF_RS04565 (WP_010893592.1, 261 aa)
  a quinone + succinate = fumarate + a quinol
- TtdA, Fumarate hydratase class I, N-terminal domain (COG1951; EC 4.2.1.2): XF_RS08025 (WP_031336591.1, 505 aa)
  (S)-malate = fumarate + H2O
- FumA, Fumarate hydratase class I, C-terminal domain (COG1838; EC 4.2.1.2): XF_RS08025 (WP_031336591.1, 505 aa)
  (S)-malate = fumarate + H2O
- FumC, Fumarase hydratase, class II (COG0114; EC 4.2.1.2): XF_RS06575 (WP_010894053.1, 469 aa)
  (S)-malate = fumarate + H2O
- Mdh, Malate dehydrogenase (COG0039; EC 1.1.1.37): XF_RS05145 (WP_031336891.1, 328 aa)
  (S)-malate + NAD(+) = oxaloacetate + NADH + H(+)
Not found in this genome: Icd (COG0538), AllD (COG2055)
